Bacillus toyonensis JAS03/3
===========================

Carbohydrate-active enzymes of this genome, by CAZy family (locus or protein name [GenBank protein]).
Taxonomy ID: 155322
Lineage: cellular organisms; Bacteria; Bacillati; Bacillota; Bacilli; Caryophanales; Bacillaceae; Bacillus; Bacillus cereus group
Glycoside Hydrolases (GH) in 38 proteins; GlycosylTransferases (GT) in 54 proteins; Carbohydrate Esterases (CE) in 14 proteins; Auxiliary Activitys (AA) in 3 proteins; Carbohydrate-Binding Modules (CBM) in 16 proteins

GH1 (1): EXW64_05030 (AscB) [QWH43761.1]
GH4 (1): EXW64_26200 (CelF) [QWH47707.1]
GH5 (1): EXW64_30160 [QWH48539.1]
GH8 (1): EXW64_13425 [QWH45323.1]
GH13 (5): EXW64_05890 [QWH48004.1]; EXW64_20270 (MalL) [QWH46607.1]; EXW64_17240 (AmyS) [QWH46023.1]; EXW64_02185 [QWH43262.1]; EXW64_03270 (TreC) [QWH43453.1]
GH18 (2): EXW64_18515 [QWH46267.1]; EXW64_17390 [QWH46052.1]
GH18+CBM2 (1): EXW64_02260 [QWH43277.1]
GH18+CE4+GT2 (1): EXW64_16920 [QWH48066.1]
GH23 (6): EXW64_29590 [QWH48451.1]; EXW64_29625 [QWH48457.1]; EXW64_29110 [QWH48356.1]; EXW64_18380 [QWH46241.1]; EXW64_29365 [QWH48413.1]; EXW64_08410 [QWH44395.1]
GH25 (4): EXW64_18370 [QWH46239.1]; EXW64_17010 [QWH45978.1]; EXW64_11615 [QWH44984.1]; EXW64_18160 [QWH46199.1]
GH32 (1): EXW64_29400 [QWH48419.1]
GH73 (3): EXW64_27945 [QWH48166.1]; EXW64_06350 [QWH44004.1]; EXW64_02335 [QWH43290.1]
GH113 (1): EXW64_16095 [QWH45811.1]
GH126 (1): EXW64_26270 [QWH47720.1]
GH170 (3): EXW64_04160 [QWH43602.1]; EXW64_04130 [QWH43596.1]; EXW64_04310 [QWH43630.1]
GHnc (1): EXW64_09780 [QWH44639.1]
GT1 (4): EXW64_10290 [QWH44734.1]; EXW64_16335 (fragment) [QWH48063.1]; EXW64_14000 [QWH45427.1]; EXW64_13260 [QWH45291.1]
GT2 (13): EXW64_30255 [QWH48555.1]; EXW64_30335 [QWH48571.1]; EXW64_21090 [QWH46761.1]; EXW64_27310 [QWH47925.1]; EXW64_27345 [QWH47932.1]; EXW64_06160 [QWH48005.1]; EXW64_18335 [QWH46233.1]; EXW64_26345 [QWH47735.1]; EXW64_16935 [QWH45965.1]; EXW64_10625 [QWH44796.1]; EXW64_06140 [QWH43966.1]; EXW64_30250 [QWH48554.1]; EXW64_11395 [QWH44940.1]
GT2+GT2 (2): EXW64_02580 [QWH43337.1]; EXW64_02565 [QWH47992.1]
GT4 (10): EXW64_18345 [QWH46235.1]; EXW64_18320 [QWH46230.1]; EXW64_26505 [QWH47767.1]; EXW64_26530 [QWH47772.1]; EXW64_26510 [QWH47768.1]; EXW64_24105 [QWH47339.1]; EXW64_27275 [QWH47918.1]; EXW64_07805 (BshA) [QWH44283.1]; EXW64_18325 [QWH46231.1]; EXW64_18340 [QWH46234.1]
GT4+GT2 (1): EXW64_01620 [QWH43160.1]
GT5 (1): EXW64_24630 (GlgA) [QWH47441.1]
GT26 (1): EXW64_27270 [QWH47917.1]
GT28 (4): EXW64_02600 [QWH43340.1]; EXW64_18650 [QWH46293.1]; EXW64_19725 (MurG) [QWH46500.1]; EXW64_21585 [QWH46854.1]
GT35 (1): EXW64_24625 (GlgP) [QWH47440.1]
GT51 (6): EXW64_07405 [QWH44205.1]; EXW64_02845 [QWH43371.1]; EXW64_27040 [QWH47871.1]; EXW64_07875 [QWH44297.1]; EXW64_05520 [QWH43851.1]; EXW64_11665 [QWH44994.1]
GT102 (1): EXW64_11400 [QWH44941.1]
GT119 (6): EXW64_19730 (SpovE) [QWH46501.1]; EXW64_19920 [QWH46538.1]; EXW64_09405 [QWH44575.1]; EXW64_21020 [QWH46747.1]; EXW64_30300 [QWH48564.1]; EXW64_06135 [QWH43965.1]
GT122 (1): EXW64_18330 [QWH46232.1]
GTnc (1): EXW64_30285 (PseG) [QWH48561.1]
CE4 (11): EXW64_02470 (PdaA) [QWH43317.1]; EXW64_09735 [QWH44631.1]; EXW64_17870 (PdaB) [QWH46143.1]; EXW64_14725 [QWH45561.1]; EXW64_15695 [QWH45742.1]; EXW64_19200 [QWH46397.1]; EXW64_08990 [QWH44505.1]; EXW64_28335 [QWH48227.1]; EXW64_00880 (PdaB) [QWH43053.1]; EXW64_09805 [QWH44644.1]; EXW64_26175 [QWH47702.1]
CE9 (1): EXW64_20485 (NagA) [QWH48080.1]
CE14 (1): EXW64_07800 (Bshb1) [QWH44282.1]
AA10 (1): EXW64_14130 [QWH45450.1]
AA10+CBM5 (2): EXW64_13990 [QWH45425.1]; EXW64_12525 [QWH45150.1]
CBM32 (1): EXW64_13120 [QWH45265.1]
CBM34+GH13 (1): EXW64_20265 [QWH46606.1]
CBM41+CBM48+GH13 (1): EXW64_13715 (PulA) [QWH45372.1]
CBM48+GH13 (1): EXW64_24645 (GlgB) [QWH47444.1]
CBM50 (4): EXW64_07565 [QWH44236.1]; EXW64_07530 [QWH44230.1]; EXW64_22465 (ExsA) [QWH47022.1]; EXW64_22645 (SpoviD) [QWH47058.1]
CBM50+CBM50 (1): EXW64_18730 [QWH46306.1]
CBM50+CBM50+GH18 (1): EXW64_17825 [QWH46134.1]
CBM68+CBM48+GH13 (1): EXW64_23820 (PulA) [QWH48096.1]